Organism: Thalassovita gelatinovora. Proteins placed by automatic annotation (unreviewed entries).

Sub-pathway: GMP from XMP (L-Gln route)
Step 1 of 1: GMP synthase (glutamine-hydrolyzing) (EC 6.3.5.2). Genes: guaA_1 (TG4357_00158, A0A0P1F438)
  XMP + L-glutamine + ATP + H2O = GMP + L-glutamate + AMP + diphosphate + 2 H(+) [RHEA:11680]

Pathway: GMP biosynthesis (purine metabolism) in Thalassovita gelatinovora.
